Kdo transfer to lipid IVA I

Organism: Helianthus annuus
Source: SunflowerCyc enzyme list, placed on PMN pathways by enzyme name (computationally predicted pathway/genome database)

Identifier: KDOSYN-PWY
Pathway class: Kdo Transfer to Lipid IVA
Linked pathways: lipid A disaccharide (E. coli) -> lipid IVA biosynthesis; α-Kdo-(2->4)-α-Kdo-(2->6)-lipid IVA (E. coli) -> (Kdo)2-lipid A biosynthesis (E. coli); CMP-3-deoxy-β-D-manno-octulosonate -> CMP-3-deoxy-D-manno-octulosonate biosynthesis; lipid IVA (E. coli) -> lipid IVA biosynthesis
Evidence in the reference record: experimental

Reactions in order:
1. CMP-3-deoxy-β-D-manno-octulosonate + lipid IVA (E. coli) => α-Kdo-(2→6)-lipid IVA (E. coli) + CMP + H+ (EC 2.4.99.12; KDOTRANS-RXN)
   enzyme: 3-deoxy-D-manno-octulosonic acid transferase, encoded by HanXRQChr01g0028401
2. CMP-3-deoxy-β-D-manno-octulosonate + α-Kdo-(2→6)-lipid IVA (E. coli) => α-Kdo-(2->4)-α-Kdo-(2->6)-lipid IVA (E. coli) + CMP + H+ (EC 2.4.99.13; KDOTRANS2-RXN)
   enzyme: KDO transferase, encoded by HanXRQChr01g0028401

Genes (1): HanXRQChr01g0028401
